A KEGG organism pathway
Organism: Mycobacterium shottsii (Prokaryotes > Bacteria > Actinomycetota > Mycobacterium)
The steps and any description are KEGG's general ones. This genome's genes are matched to them by orthology.

Reaction sequence 1:
Step 1: Decaprenol phosphate + UDP-N-acetyl-D-glucosamine => GlcNAc-pyrophosphoryldecaprenol. UDP-N-acetyl-D-glucosamine + Decaprenol phosphate <=> UMP + GlcNAc-pyrophosphoryldecaprenol (R12075, EC 2.7.8.35). Catalysed by UDP-GlcNAc:undecaprenyl-phosphate/decaprenyl-phosphate GlcNAc-1-phosphate transferase: wecA (MSHO_00820).
Step 2: GlcNAc-pyrophosphoryldecaprenol + dTDP-L-rhamnose => Rhamnosyl-N-acetyl-glucosaminyl-decaprenyl diphosphate. dTDP-L-rhamnose + GlcNAc-pyrophosphoryldecaprenol <=> dTDP + Rhamnosyl-N-acetyl-glucosaminyl-decaprenyl diphosphate (R12077, EC 2.4.1.289). Catalysed by N-acetylglucosaminyl-diphospho-decaprenol L-rhamnosyltransferase: wbbL (MSHO_60340).
Step 3: Rhamnosyl-N-acetyl-glucosaminyl-decaprenyl diphosphate + UDP-alpha-D-galactofuranose => Glycolipid 3. UDP-alpha-D-galactofuranose + Rhamnosyl-N-acetyl-glucosaminyl-decaprenyl diphosphate <=> UDP + Glycolipid 3 (R12078, EC 2.4.1.287). Catalysed by rhamnopyranosyl-N-acetylglucosaminyl-diphospho-decaprenol beta-1,3/1,4-galactofuranosyltransferase: glfT1 (MSHO_08890).
Step 4: Glycolipid 3 => Glycolipid 4. UDP-alpha-D-galactofuranose + Glycolipid 3 <=> UDP + Glycolipid 4 (R12079, EC 2.4.1.287). Catalysed by rhamnopyranosyl-N-acetylglucosaminyl-diphospho-decaprenol beta-1,3/1,4-galactofuranosyltransferase: glfT1.
Step 5: Glycolipid 4 => Glycolipid 5. UDP-alpha-D-galactofuranose + Glycolipid 4 <=> UDP + Glycolipid 5 (R12080, EC 2.4.1.288). Catalysed by galactofuranosylgalactofuranosylrhamnosyl-N-acetylglucosaminyl-diphospho-decaprenol beta-1,5/1,6-galactofuranosyltransferase: MSHO_08390.

Further reactions:
  AGP + Trehalose monomycolate => mAGP. Trehalose monomycolate + AGP <=> alpha,alpha-Trehalose + mAGP (R13278, EC 2.3.1.-). Catalysed by diacylglycerol O-acyltransferase / trehalose O-mycolyltransferase / mycolyltransferase Ag85: fbpA (MSHO_08430), fbpC (MSHO_13770), MSHO_20440, MSHO_41700.

Other genes on the map:
  aftA (MSHO_08640): arabinofuranosyltransferase AftA [K13686; EC 2.4.2.46]
  aftB (MSHO_08420): terminal beta-(1->2)-arabinofuranosyltransferase [K13687; EC 2.4.2.-]
  aftC (MSHO_51400): alpha-(1->3)-arabinofuranosyltransferase [K16647; EC 2.4.2.47]
  embA (MSHO_08620): putative arabinosyltransferase [K11385; EC 2.4.2.-]
  embB (MSHO_08610): putative arabinosyltransferase [K11386; EC 2.4.2.-]
  aftD (MSHO_18920): alpha-(1->3)-arabinofuranosyltransferase [K16648; EC 2.4.2.-]
  MSHO_60360: hypothetical protein [K27775]
  MSHO_08920: membrane protein [K22902]

Compounds on the reference map, across all species:
Arabinogalactan; Decaprenol phosphate; dTDP-L-rhamnose; Crosslinked peptidoglycan; Mycobacterial trehalose monomycolate; UDP-N-acetyl-D-glucosamine; GlcNAc-pyrophosphoryldecaprenol; Rhamnosyl-N-acetyl-glucosaminyl-decaprenyl diphosphate; Glycolipid 3; Glycolipid 4; Glycolipid 5; C50-P-P-GlcNAc-Rha-linked galactan polymer; (Araf)1 (Galf)12 (GlcNAc)1 (LRha)1 (PP-C50)1; UDP-alpha-D-galactofuranose

The pathway described above: Arabinogalactan biosynthesis - Mycobacterium - Mycobacterium shottsii
KEGG pathway msho00572
Class: Metabolism > Glycan biosynthesis and metabolism

Just like lipoarabinomannan (map00571), arabinogalactan (AG) is a major heteropolysaccharide found on the mycobacterium cell wall. AG consists of a linear galactan chain of galactofuranosyl (Galf) residues covalently connected to peptidoglycan (PG), with branches of three similar arabinan chains comprising arabinofuranosyl (Araf) residues. The non-reducing ends of arabinans are often covalently attached to the long fatty acids of mycolic acids. Thus, the covalently linked network of PG and mycolylated AG, termed the mycolyl-arabinogalactan-peptidoglycan (mAGP) complex, forms an exceptionally robust cell wall and provides a permeability barrier to antibiotics.

Modules complete in this genome:
  Galactofuranan biosynthesis, decaprenyl phosphate + UDP-GlcNAc (+ dTDP-Rha/UDP-Galf) => GL-5 (M00888)

Related pathways:
  Amino sugar and nucleotide sugar metabolism; Polyketide sugar unit biosynthesis; Peptidoglycan biosynthesis
